# Arginine biosynthesis - Dickeya zeae
KEGG pathway dzc00220
Organism: Dickeya zeae (Prokaryotes > Bacteria > Enterobacteria > Dickeya)
Derived from the reference map by orthology, which does not show that the pathway is active here.
Class: Metabolism > Amino acid metabolism

Ornithine biosynthesis, glutamate => ornithine (module M00028, complete in this genome)
(1) L-Glutamate => N-Acetyl-L-glutamate. Acetyl-CoA + L-Glutamate <=> CoA + N-Acetyl-L-glutamate (R00259, EC 2.3.1.1). Catalysed by amino-acid N-acetyltransferase: W909_04780.
(2) N-Acetyl-L-glutamate => N-Acetyl-L-glutamate 5-phosphate. ATP + N-Acetyl-L-glutamate <=> ADP + N-Acetyl-L-glutamate 5-phosphate (R02649, EC 2.7.2.8). Catalysed by acetylglutamate kinase: W909_00910.
(3) N-Acetyl-L-glutamate 5-phosphate => N-Acetyl-L-glutamate 5-semialdehyde. N-Acetyl-L-glutamate 5-semialdehyde + Orthophosphate + NADP+ <=> N-Acetyl-L-glutamate 5-phosphate + NADPH + H+ (R03443, EC 1.2.1.38). Catalysed by N-acetyl-gamma-glutamyl-phosphate reductase: W909_00905.
(4) N-Acetyl-L-glutamate 5-semialdehyde => N-Acetylornithine. N-Acetylornithine + 2-Oxoglutarate <=> N-Acetyl-L-glutamate 5-semialdehyde + L-Glutamate (R02283, EC 2.6.1.11). Catalysed by acetylornithine/N-succinyldiaminopimelate aminotransferase: argD (W909_18395).
(5) N-Acetylornithine => L-Ornithine. N-Acetylornithine + H2O <=> Acetate + L-Ornithine (R00669, EC 3.5.1.16). Catalysed by acetylornithine deacetylase: W909_00900.

Arginine biosynthesis, ornithine => arginine (module M00844, complete in this genome)
(1) Carbamoyl phosphate + L-Ornithine => L-Citrulline. Carbamoyl phosphate + L-Ornithine <=> Orthophosphate + L-Citrulline (R01398, EC 2.1.3.3). Catalysed by ornithine carbamoyltransferase: W909_01970.
(2) L-Citrulline + L-Aspartate => N-(L-Arginino)succinate. ATP + L-Citrulline + L-Aspartate <=> AMP + Diphosphate + N-(L-Arginino)succinate (R01954, EC 6.3.4.5). Catalysed by argininosuccinate synthase: W909_00315.
(3) N-(L-Arginino)succinate => L-Arginine + Fumarate. N-(L-Arginino)succinate <=> Fumarate + L-Arginine (R01086, EC 4.3.2.1). Catalysed by argininosuccinate lyase: W909_00915.

Ornithine-ammonia cycle (module M00978, partly present)
(1) Ammonia => L-Glutamine. ATP + L-Glutamate + Ammonia <=> ADP + Orthophosphate + L-Glutamine (R00253, EC 6.3.1.2). Catalysed by glutamine synthetase: glnA (W909_20000).
(2) L-Glutamine => Carbamoyl phosphate. 2 ATP + L-Glutamine + HCO3- + H2O <=> 2 ADP + Orthophosphate + L-Glutamate + Carbamoyl phosphate (R00575, EC 6.3.5.5). Catalysed by carbamoyl-phosphate synthase large subunit: carB (W909_17195); carbamoyl-phosphate synthase small subunit: W909_17200.
(3) Carbamoyl phosphate => L-Citrulline. Reaction R01398 (W909_01970), as in step 1 of module M00844.
(4) L-Citrulline => N-(L-Arginino)succinate. Reaction R01954 (W909_00315), as in step 2 of module M00844.
(5) N-(L-Arginino)succinate => L-Arginine. Reaction R01086 (W909_00915), as in step 3 of module M00844.
(6) L-Arginine => CO2 + Ammonia. Reaction R13308. No gene is listed for this step.

Further reactions
- N-Acetyl-L-citrulline => L-Citrulline. N-Acetyl-L-citrulline + H2O <=> Acetate + L-Citrulline (R09107, EC 3.5.1.16). Catalysed by acetylornithine deacetylase: W909_00900.
- L-Glutamine => Ammonia. L-Glutamine + H2O <=> L-Glutamate + Ammonia (R00256, EC 6.3.5.5). Catalysed by carbamoyl-phosphate synthase large subunit: carB; carbamoyl-phosphate synthase small subunit: W909_17200.
- Urea <=> Urea-1-carboxylate. ATP + Urea + HCO3- <=> ADP + Orthophosphate + Urea-1-carboxylate (R00774, EC 6.3.4.6). Catalysed by urea/guanidine carboxylase: W909_00200.
- Urea-1-carboxylate => CO2. Urea-1-carboxylate + H2O <=> 2 CO2 + 2 Ammonia (R00005, EC 3.5.1.54). Catalysed by allophanate hydrolase: W909_15680.
- 2-Oxoglutarate => L-Glutamate. L-Alanine + 2-Oxoglutarate <=> Pyruvate + L-Glutamate (R00258, EC 2.6.1.2). Catalysed by alanine-synthesizing transaminase: W909_13420.
- 2-Oxoglutarate => L-Glutamate. L-Aspartate + 2-Oxoglutarate <=> Oxaloacetate + L-Glutamate (R00355, EC 2.6.1.1). Catalysed by aspartate aminotransferase: W909_11885.

Compounds on the reference map, across all species
CO2; Ammonia; L-Glutamate; 2-Oxoglutarate; L-Aspartate; L-Arginine; L-Glutamine; L-Ornithine; Urea; Fumarate; Carbamoyl phosphate; L-Citrulline; N-Acetylornithine; N-Acetyl-L-glutamate; Urea-1-carboxylate; N-Acetyl-L-glutamate 5-semialdehyde; N-(L-Arginino)succinate; N-Acetyl-L-glutamate 5-phosphate; N-Acetyl-L-citrulline; LysW-L-glutamate; LysW-L-glutamyl 5-phosphate; LysW-L-glutamate 5-semialdehyde; LysW-L-ornithine

Modules complete in this genome
- Ornithine biosynthesis, glutamate => ornithine (M00028)
- Arginine biosynthesis, ornithine => arginine (M00844)

Related pathways
- Citrate cycle (TCA cycle); Pyrimidine metabolism; Alanine, aspartate and glutamate metabolism; Arginine and proline metabolism; D-Amino acid metabolism; Nitrogen metabolism
